# Secondary metabolism > terpenoids > methylerythritol phosphate (MEP) pathway

Organism: Utricularia gibba
Source: MapMan bin assignment (PLAZA 5.0)

Secondary metabolism > terpenoids > methylerythritol phosphate (MEP) pathway > 1-deoxy-d-xylulose 5-phosphate import (2):
unitig_736.g22951 unitig_747.g22050

Secondary metabolism > terpenoids > methylerythritol phosphate (MEP) pathway > 1-deoxy-D-xylulose 5-phosphate synthase (DXS) (3):
unitig_32.g10928, unitig_62.g23466, unitig_699.g19992

Secondary metabolism > terpenoids > methylerythritol phosphate (MEP) pathway > 1-deoxy-D-xylulose 5-phosphate reductase (DXR) (1):
unitig_0.g1445

Secondary metabolism > terpenoids > methylerythritol phosphate (MEP) pathway > 4-diphosphocytidyl-2-C-methyl-D-erythritol synthase (1):
unitig_21.g20570

Secondary metabolism > terpenoids > methylerythritol phosphate (MEP) pathway > 4-diphosphocytidyl-2-C-methyl-D-erythritol kinase (1):
- unitig_27.g25131

Secondary metabolism > terpenoids > methylerythritol phosphate (MEP) pathway > 2-C-methyl-D-erythritol 2,4-cyclodiphosphate synthase (1):
unitig_37.g12237

Secondary metabolism > terpenoids > methylerythritol phosphate (MEP) pathway > 4-hydroxy-3-methylbut-2-enyl diphosphate synthase (1):
- unitig_27.g25060

Secondary metabolism > terpenoids > methylerythritol phosphate (MEP) pathway > 4-hydroxy-3-methylbut-2-enyl diphosphate reductase (1):
unitig_0.g69

Identifier: 9.1.2
Parent bin: Secondary metabolism > terpenoids
Child terms with annotated genes: Secondary metabolism > terpenoids > methylerythritol phosphate (MEP) pathway > 1-deoxy-d-xylulose 5-phosphate import (2); Secondary metabolism > terpenoids > methylerythritol phosphate (MEP) pathway > 1-deoxy-D-xylulose 5-phosphate synthase (DXS) (3); Secondary metabolism > terpenoids > methylerythritol phosphate (MEP) pathway > 1-deoxy-D-xylulose 5-phosphate reductase (DXR) (1); Secondary metabolism > terpenoids > methylerythritol phosphate (MEP) pathway > 4-diphosphocytidyl-2-C-methyl-D-erythritol synthase (1); Secondary metabolism > terpenoids > methylerythritol phosphate (MEP) pathway > 4-diphosphocytidyl-2-C-methyl-D-erythritol kinase (1); Secondary metabolism > terpenoids > methylerythritol phosphate (MEP) pathway > 2-C-methyl-D-erythritol 2,4-cyclodiphosphate synthase (1); Secondary metabolism > terpenoids > methylerythritol phosphate (MEP) pathway > 4-hydroxy-3-methylbut-2-enyl diphosphate synthase (1); Secondary metabolism > terpenoids > methylerythritol phosphate (MEP) pathway > 4-hydroxy-3-methylbut-2-enyl diphosphate reductase (1)
